One subsystem of EMBL GEMs Mycobacterium heidelbergense DSM 44471, a genome-scale metabolic model of Mycobacterium heidelbergense DSM 44471: 3 reactions and 3 genes.
The model file names no subsystems; reactions are grouped by the subsystem or pathway that their identifiers have in BiGG, VMH, KEGG or MetaCyc, so a group may be only a fragment of its pathway.

reaction | equation | compartment | EC | gene rule | PMID
ACP1 FMN | FMN + H2O → Phosphate + Riboflavin | cytosol | 3.1.3.2 | WP_083076395.1 | -
GTP cyclohydrolase II | GTP + 3 H2O → Formate + 2 H+ + Diphosphate + 2 5 Diamino 6 hydroxy 4 5 phosphoribosylamino pyrimidine | cytosol | - | WP_083074326.1 | -
Diaminohydroxyphosphoribosylaminopyrimidine deaminase | H+ + H2O + 2 5 Diamino 6 hydroxy 4 5 phosphoribosylamino pyrimidine → 5-Amino-6-(5'-phosphoribosylamino)uracil + Ammonium | cytosol | - | WP_083074322.1 | -

Genes: WP_083076395.1, WP_083074322.1, WP_083074326.1

Subsystem: Riboflavin metabolism